Receptor: cd180
Organism: Danio rerio

Ligands in cell-cell communication lists:
lgals9l1: listed by ConnectomeDB2025; inferred from the human pair; PMID 34369876